Organism: Yoonia vestfoldensis SKA53. Proteins placed by automatic annotation (unreviewed entries).

Sub-pathway: XMP from xanthine
Step 1 of 1: xanthine phosphoribosyltransferase (EC 2.4.2.22); hypoxanthine phosphoribosyltransferase (EC 2.4.2.8). Genes: gpt (SKA53_03051, A3V4D3)
  XMP + diphosphate = xanthine + 5-phospho-alpha-D-ribose 1-diphosphate [RHEA:10800]
  IMP + diphosphate = hypoxanthine + 5-phospho-alpha-D-ribose 1-diphosphate [RHEA:17973]
  GMP + diphosphate = guanine + 5-phospho-alpha-D-ribose 1-diphosphate [RHEA:25424]

Pathway: XMP biosynthesis via salvage pathway (purine metabolism) in Yoonia vestfoldensis SKA53.
